Organism: Coffea canephora
Source: MapMan bin assignment (PLAZA 5.0)

Genes assigned to this bin (1):
- Cc07_g15560

MapMan bin: Amino acid metabolism > biosynthesis > shikimate family > phenylalanine and tyrosine > prephenate aminotransferase (PPA-AT)
Identifier: 4.1.5.2.2
Parent bin: Amino acid metabolism > biosynthesis > shikimate family > phenylalanine and tyrosine
